Organism: Szabonella alba. Proteins placed by automatic annotation (unreviewed entries).

Sub-pathway: 5-aminolevulinate from glycine
Step 1 of 1: 5-aminolevulinate synthase (EC 2.3.1.37). Genes: hemA (JL811_11530, A0A8K0Y1G4)
  succinyl-CoA + glycine + H(+) = 5-aminolevulinate + CO2 + CoA [RHEA:12921]

Sub-pathway: coproporphyrinogen-III from 5-aminolevulinate
Step 1 of 4: porphobilinogen synthase (EC 4.2.1.24). Genes: hemB (JL811_08335, A0A8K0VDQ2)
  2 5-aminolevulinate = porphobilinogen + 2 H2O + H(+) [RHEA:24064]
Step 2 of 4: hydroxymethylbilane synthase (EC 2.5.1.61). Genes: hemC (JL811_02500, A0A8K0XYH8)
  4 porphobilinogen + H2O = hydroxymethylbilane + 4 NH4(+) [RHEA:13185]
Step 4 of 4: uroporphyrinogen decarboxylase (EC 4.1.1.37). Genes: hemE (JL811_02505, A0A8K0XYT4)
  uroporphyrinogen III + 4 H(+) = coproporphyrinogen III + 4 CO2 [RHEA:19865]

Sub-pathway: protoporphyrin-IX from protoporphyrinogen-IX
Step 1 of 1. Genes: JL811_05665 (A0A8K0V6L6)
  protoporphyrinogen IX + 3 A = protoporphyrin IX + 3 AH2 [RHEA:62000]

Pathway: protoporphyrin-IX biosynthesis (porphyrin-containing compound metabolism) in Szabonella alba.
